Organism: Marinobacterium iners DSM 11526. Proteins placed by automatic annotation (unreviewed entries).

Sub-pathway: UDP-alpha-D-glucuronate from UDP-alpha-D-glucose
Step 1 of 1: UDP-glucose 6-dehydrogenase (EC 1.1.1.22). Genes: SAMN02745729_102102 (A0A1H3ZN77), SAMN02745729_10666 (A0A1H4DF12)
  UDP-alpha-D-glucose + 2 NAD(+) + H2O = UDP-alpha-D-glucuronate + 2 NADH + 3 H(+) [RHEA:23596]

Pathway: UDP-alpha-D-glucuronate biosynthesis (nucleotide-sugar biosynthesis) in Marinobacterium iners DSM 11526.
